Biotin biosynthesis in Falsihalocynthiibacter arcticus PAMC 20958

Genome GCF_000812665.2 (Alphaproteobacteria); 5 of 8 orthologous groups present.

- UbiE, Ubiquinone/menaquinone biosynthesis C-methylase UbiE/MenG (COG2226): RC74_RS06055 (WP_039002831.1, 206 aa), RC74_RS06890 (WP_039003975.1, 250 aa), RC74_RS07545 (WP_039004096.1, 230 aa), RC74_RS14880 (WP_039002050.1, 270 aa), RC74_RS19195 (WP_052275020.1, 275 aa)
- CypX, Cytochrome P450 (COG2124; EC 1.14.14.46): RC74_RS15915 (WP_039002246.1, 454 aa)
- BioF, 7-keto-8-aminopelargonate synthetase (COG0156; EC 2.3.1.47): RC74_RS12855 (WP_039003890.1, 400 aa), RC74_RS15105 (WP_039002086.1, 407 aa)
- BioA, Adenosylmethionine-8-amino-7-oxononanoate aminotransferase (COG0161; EC 2.6.1.62): RC74_RS12925 (WP_039003878.1, 446 aa), RC74_RS13340 (WP_039002671.1, 439 aa), RC74_RS18065 (WP_039000800.1, 457 aa)
- BirA2, Biotin-protein ligase (COG0340; EC 6.3.4.15): RC74_RS12680 (WP_039003923.1, 234 aa), RC74_RS19840 (WP_039000528.1, 249 aa)
Not found in this genome: BioW (COG1424), BioD (COG0132), BioB (COG0502)
